Pathway: Aminobenzoate degradation - Gordonia iterans
KEGG pathway git00627
Organism: Gordonia iterans (Prokaryotes > Bacteria > Actinomycetota > Gordonia)
Derived from the reference map by orthology, which does not show that the pathway is active here.
Class: Metabolism > Xenobiotics biodegradation and metabolism

Reactions
Benzoyl phosphate => Benzoate. Benzoyl phosphate + H2O <=> Benzoate + Orthophosphate (R01421, EC 3.6.1.7). Catalysed by acylphosphatase: C6V83_08870.
Crotonoyl-CoA => (S)-3-Hydroxybutanoyl-CoA. (S)-3-Hydroxybutanoyl-CoA <=> Crotonoyl-CoA + H2O (R03026, EC 4.2.1.17). Catalysed by enoyl-CoA hydratase: C6V83_07265, C6V83_14485.
Benzamide => Benzoate. Benzamide + H2O <=> Benzoate + Ammonia (R05590, EC 3.5.1.4). Catalysed by amidase: C6V83_09350, C6V83_17705.
